Carbohydrate metabolism > nucleotide sugar biosynthesis > UDP-L-arabinose biosynthesis > UDP-D-xylose 4-epimerase
Petunia axillaris, MapMan bin assignment (PLAZA 5.0)

Identifier: 3.13.7.1
Parent bin: Carbohydrate metabolism > nucleotide sugar biosynthesis > UDP-L-arabinose biosynthesis

Genes assigned to this bin (3):
- Peaxi162Scf00047g02330
- Peaxi162Scf00833g00055
- Peaxi162Scf00267g01019
